DTTP biosynthesis in Micromonospora halophytica

Class: Pyrimidine metabolism. Proteins placed by automatic annotation (unreviewed entries).

Member: thymidylate synthase (FAD) (EC 2.1.1.148). Genes: thyX (GA0070560_107201, A0A1C5I308)
  dUMP + (6R)-5,10-methylene-5,6,7,8-tetrahydrofolate + NADPH + H(+) = dTMP + (6S)-5,6,7,8-tetrahydrofolate + NADP(+) [RHEA:29043]
